Coenzyme A biosynthesis in Halococcoides cellulosivorans

Class: Cofactor biosynthesis. Proteins placed by automatic annotation (unreviewed entries).

Sub-pathway: CoA from (R)-pantothenate
Step 3 of 5: phosphopantothenoylcysteine decarboxylase (EC 4.1.1.36); phosphopantothenate--cysteine ligase (CTP) (EC 6.3.2.5). Genes: coaBC (HARCEL1_03045, A0A2R4WYZ4)
  N-[(R)-4-phosphopantothenoyl]-L-cysteine + H(+) = (R)-4'-phosphopantetheine + CO2 [RHEA:16793]
  (R)-4'-phosphopantothenate + L-cysteine + CTP = N-[(R)-4-phosphopantothenoyl]-L-cysteine + CMP + diphosphate + H(+) [RHEA:19397]
Step 4 of 5: pantetheine-phosphate adenylyltransferase (EC 2.7.7.3). Genes: coaD (HARCEL1_04055, A0A2R4WZI7)
  (R)-4'-phosphopantetheine + ATP + H(+) = 3'-dephospho-CoA + diphosphate [RHEA:19801]

Not placed at a step:
Member: 3-methyl-2-oxobutanoate hydroxymethyltransferase (EC 2.1.2.11). Genes: panB (HARCEL1_02780, A0A2R4WYU6)
  (6R)-5,10-methylene-5,6,7,8-tetrahydrofolate + 3-methyl-2-oxobutanoate + H2O = 2-dehydropantoate + (6S)-5,6,7,8-tetrahydrofolate [RHEA:11824]
Member: aspartate 1-decarboxylase (EC 4.1.1.11). Genes: mfnA (HARCEL1_05395, A0A2R4X059)
  L-aspartate + H(+) = beta-alanine + CO2 [RHEA:19497]
Member: 4-phosphopantoate--beta-alanine ligase (EC 6.3.2.36). Genes: HARCEL1_09630 (A0A2R4X2C0)
  (R)-4-phosphopantoate + beta-alanine + ATP = (R)-4'-phosphopantothenate + AMP + diphosphate + H(+) [RHEA:27930]
Member: pantoate kinase (EC 2.7.1.169). Genes: HARCEL1_09635 (A0A2R4X2D6)
  (R)-pantoate + ATP = (R)-4-phosphopantoate + ADP + H(+) [RHEA:28246]
Member: GTP-dependent dephospho-CoA kinase (EC 2.7.1.237). Genes: HARCEL1_10780 (A0A2R4X2Y6)
  3'-dephospho-CoA + GTP = GDP + CoA + H(+) [RHEA:61156]
